Glycolysis / Gluconeogenesis - Coregonus clupeaformis (lake whitefish)
KEGG pathway cclu00010
Organism: Coregonus clupeaformis (lake whitefish) (Eukaryotes > Animals > Fishes > other Teleostei)
Genes are placed on KEGG's reference pathway by orthology. The organism may not use every step.
Class: Metabolism > Carbohydrate metabolism

Glycolysis is the process of converting glucose into pyruvate and generating small amounts of ATP (energy) and NADH (reducing power). It is a central pathway that produces important precursor metabolites: six-carbon compounds of glucose-6P and fructose-6P and three-carbon compounds of glycerone-P, glyceraldehyde-3P, glycerate-3P, phosphoenolpyruvate, and pyruvate. Acetyl-CoA, another important precursor metabolite, is produced by oxidative decarboxylation of pyruvate. When the enzyme genes of this pathway are examined in completely sequenced genomes, the reaction steps of three-carbon compounds from glycerone-P to pyruvate form a conserved core module, which is found in almost all organisms and which sometimes contains operon structures in bacterial genomes. Gluconeogenesis is a synthesis pathway of glucose from noncarbohydrate precursors. It is essentially a reversal of glycolysis with minor variations of alternative paths.

Glycolysis (Embden-Meyerhof pathway), glucose => pyruvate (module M00001, complete in this genome)
Step 1: alpha-D-Glucose => alpha-D-Glucose 6-phosphate. ATP + alpha-D-Glucose <=> ADP + alpha-D-Glucose 6-phosphate (R01786, EC 2.7.1.1, 2.7.1.2). Catalysed by hexokinase: 121530651, 121547697, 121550526, 121561290, hk1 (121575348), hkdc1 (121575355), 121585022, 123486411; glucokinase: 121581863, 121585089. Alternatively: alpha-D-Glucose + ADP <=> alpha-D-Glucose 6-phosphate + AMP (R09085, EC 2.7.1.147). Catalysed by ADP-dependent glucokinase: adpgk (121532088), adpgk2 (121539390), 121545077.
Step 2: alpha-D-Glucose 6-phosphate <=> D-Fructose 6-phosphate (R13199, EC 5.3.1.9). Catalysed by glucose-6-phosphate isomerase: gpia (121532167), 121535804, 121566292, 121576887.
Step 3: D-Fructose 6-phosphate => D-Fructose 1,6-bisphosphate. ATP + D-Fructose 6-phosphate <=> ADP + D-Fructose 1,6-bisphosphate (R00756, EC 2.7.1.11). Catalysed by 6-phosphofructokinase 1: 121535168, pfkma (121537841), 121545903, pfkpa (121549939), 121554874, 121575267, 121577626, 121580876.
Step 4: D-Fructose 1,6-bisphosphate <=> Glycerone phosphate + D-Glyceraldehyde 3-phosphate (R01068, EC 4.1.2.13). Catalysed by fructose-bisphosphate aldolase, class I: 121542077, 121544401, 121547162, aldoaa (121550320), 121567048, 121568388, 121572718, 121579853, 123491222.
Step 5: Glycerone phosphate <=> D-Glyceraldehyde 3-phosphate. D-Glyceraldehyde 3-phosphate <=> Glycerone phosphate (R01015, EC 5.3.1.1). Catalysed by triosephosphate isomerase (TIM): tpi1b (121562188), 121572799, 121586433, 123481382.
Step 6: D-Glyceraldehyde 3-phosphate <=> 3-Phospho-D-glyceroyl phosphate. D-Glyceraldehyde 3-phosphate + Orthophosphate + NAD+ <=> 3-Phospho-D-glyceroyl phosphate + NADH + H+ (R01061, EC 1.2.1.12). Catalysed by glyceraldehyde 3-phosphate dehydrogenase (phosphorylating): gapdh (121542984), 121571545, 121572494, 121586424, 121586425; glyceraldehyde-3-phosphate dehydrogenase (phosphorylating), spermatogenic: 121537591, 121556088.
Step 7: 3-Phospho-D-glyceroyl phosphate <=> 3-Phospho-D-glycerate. ATP + 3-Phospho-D-glycerate <=> ADP + 3-Phospho-D-glyceroyl phosphate (R01512, EC 2.7.2.3). Catalysed by phosphoglycerate kinase: 121550442, 121579397.
Step 8: 3-Phospho-D-glycerate <=> 2-Phospho-D-glycerate. 2-Phospho-D-glycerate <=> 3-Phospho-D-glycerate (R01518, EC 5.4.2.11). Catalysed by 2,3-bisphosphoglycerate-dependent phosphoglycerate mutase: 121541628, 121547083, pgam1b (121560303), 121574861, 121582564; bisphosphoglycerate/phosphoglycerate mutase: 121531280, 121577059.
Step 9: 2-Phospho-D-glycerate <=> Phosphoenolpyruvate. 2-Phospho-D-glycerate <=> Phosphoenolpyruvate + H2O (R00658, EC 4.2.1.11). Catalysed by enolase 1/2/3: eno1a (121537740), 121542977, 121546155, 121554274, 121561471, 121571552, eno1b (121575075), 121578187, 121585498, 121586430; enolase 4: eno4 (121570109).
Step 10: Phosphoenolpyruvate => Pyruvate. ATP + Pyruvate <=> ADP + Phosphoenolpyruvate (R00200, EC 2.7.1.40). Catalysed by pyruvate kinase: 121531575, 121540787, 121543146, pkma (121582263), 123481447.

Gluconeogenesis, oxaloacetate => fructose-6P (module M00003, complete in this genome)
Step 1: Oxaloacetate => Phosphoenolpyruvate. GTP + Oxaloacetate <=> GDP + Phosphoenolpyruvate + CO2 (R00431, EC 4.1.1.32). Catalysed by phosphoenolpyruvate carboxykinase (GTP): 121549706, 121569155, pck1 (121575598). Alternatively: ITP + Oxaloacetate <=> IDP + Phosphoenolpyruvate + CO2 (R00726, EC 4.1.1.32). Catalysed by phosphoenolpyruvate carboxykinase (GTP): 121549706, 121569155, pck1.
Step 2: Phosphoenolpyruvate <=> 2-Phospho-D-glycerate. Reaction R00658 (eno1a, 121542977, 121546155, 121554274, 121561471, 121571552, eno1b, 121578187, 121585498, 121586430, eno4), as in step 9 of module M00001.
Step 3: 2-Phospho-D-glycerate <=> 3-Phospho-D-glycerate. Reaction R01518 (121541628, 121547083, pgam1b, 121574861, 121582564, 121531280, 121577059), as in step 8 of module M00001.
Step 4: 3-Phospho-D-glycerate <=> 3-Phospho-D-glyceroyl phosphate. Reaction R01512 (121550442, 121579397), as in step 7 of module M00001.
Step 5: 3-Phospho-D-glyceroyl phosphate <=> D-Glyceraldehyde 3-phosphate. Reaction R01061 (gapdh, 121571545, 121572494, 121586424, 121586425, 121537591, 121556088), as in step 6 of module M00001.
Step 6: D-Glyceraldehyde 3-phosphate <=> Glycerone phosphate. Reaction R01015 (tpi1b, 121572799, 121586433, 123481382), as in step 5 of module M00001.
Step 7: Glycerone phosphate + D-Glyceraldehyde 3-phosphate <=> D-Fructose 1,6-bisphosphate. Reaction R01068 (121542077, 121544401, 121547162, aldoaa, 121567048, 121568388, 121572718, 121579853, 123491222), as in step 4 of module M00001.
Step 8: D-Fructose 1,6-bisphosphate => D-Fructose 6-phosphate. D-Fructose 1,6-bisphosphate + H2O <=> D-Fructose 6-phosphate + Orthophosphate (R00762, EC 3.1.3.11). Catalysed by fructose-1,6-bisphosphatase I: 121546410, 121573516, 121582818, fbp2 (121584342).

Pyruvate oxidation, pyruvate => acetyl-CoA (module M00307, complete in this genome)
Step 1: Pyruvate + Thiamin diphosphate => 2-(alpha-Hydroxyethyl)thiamine diphosphate. Pyruvate + Thiamin diphosphate <=> 2-(alpha-Hydroxyethyl)thiamine diphosphate + CO2 (R00014, EC 1.2.4.1). Catalysed by pyruvate dehydrogenase E1 component subunit alpha: 121541925, 121549805, 121569291, 121579559; pyruvate dehydrogenase E1 component subunit beta: 121575381, 121577867.
Step 2: 2-(alpha-Hydroxyethyl)thiamine diphosphate + Enzyme N6-(lipoyl)lysine <=> [Dihydrolipoyllysine-residue acetyltransferase] S-acetyldihydrolipoyllysine + Thiamin diphosphate (R03270, EC 1.2.4.1). Catalysed by pyruvate dehydrogenase E1 component subunit alpha: 121541925, 121549805, 121569291, 121579559; pyruvate dehydrogenase E1 component subunit beta: 121575381, 121577867.
Step 3: [Dihydrolipoyllysine-residue acetyltransferase] S-acetyldihydrolipoyllysine <=> Acetyl-CoA + Enzyme N6-(dihydrolipoyl)lysine. Acetyl-CoA + Enzyme N6-(dihydrolipoyl)lysine <=> CoA + [Dihydrolipoyllysine-residue acetyltransferase] S-acetyldihydrolipoyllysine (R02569, EC 2.3.1.12). Catalysed by pyruvate dehydrogenase E2 component (dihydrolipoyllysine-residue acetyltransferase): 121557939, dlat (121579092).
* Alternative to steps 1-3: Pyruvate => Acetyl-CoA. Pyruvate + CoA + NAD+ <=> Acetyl-CoA + CO2 + NADH + H+ (R00209, EC 1.2.1.104). Catalysed by pyruvate dehydrogenase E1 component subunit alpha: 121541925, 121549805, 121569291, 121579559; pyruvate dehydrogenase E1 component subunit beta: 121575381, 121577867; dihydrolipoyl dehydrogenase: 121532031, 121540555; pyruvate dehydrogenase E2 component (dihydrolipoyllysine-residue acetyltransferase): 121557939, dlat.
Step 4: Enzyme N6-(dihydrolipoyl)lysine <=> Enzyme N6-(lipoyl)lysine. Enzyme N6-(dihydrolipoyl)lysine + NAD+ <=> Enzyme N6-(lipoyl)lysine + NADH + H+ (R07618, EC 1.8.1.4). Catalysed by dihydrolipoyl dehydrogenase: 121532031, 121540555.

Further reactions
* alpha-D-Glucose <=> beta-D-Glucose (R01602, EC 5.1.3.3). Catalysed by aldose 1-epimerase: galm (121571942).
* beta-D-Glucose => beta-D-Glucose 6-phosphate. ATP + beta-D-Glucose <=> ADP + beta-D-Glucose 6-phosphate (R01600, EC 2.7.1.1, 2.7.1.2). Catalysed by hexokinase: 121530651, 121547697, 121550526, 121561290, hk1, hkdc1, 121585022, 123486411; glucokinase: 121581863, 121585089.
* beta-D-Glucose <=> beta-D-Glucose 6-phosphate. beta-D-Glucose + ADP <=> beta-D-Glucose 6-phosphate + AMP (R09086, EC 2.7.1.147). Catalysed by ADP-dependent glucokinase: adpgk, adpgk2, 121545077.
* alpha-D-Glucose 6-phosphate => alpha-D-Glucose. alpha-D-Glucose 6-phosphate + H2O <=> alpha-D-Glucose + Orthophosphate (R01788, EC 3.1.3.9). Catalysed by glucose-6-phosphatase: 121536267, g6pc3 (121547587), 121548937, 121551141, 121581589, g6pc1a.1 (121586336), 121586342.
* alpha-D-Glucose 6-phosphate <=> beta-D-Glucose 6-phosphate (R02739, EC 5.3.1.9). Catalysed by glucose-6-phosphate isomerase: gpia, 121535804, 121566292, 121576887.
* alpha-D-Glucose 6-phosphate <=> beta-D-Fructose 6-phosphate (R02740, EC 5.3.1.9). Catalysed by glucose-6-phosphate isomerase: gpia, 121535804, 121566292, 121576887.
* 3-Phospho-D-glyceroyl phosphate <=> 2,3-Bisphospho-D-glycerate (R01662, EC 5.4.2.4). Catalysed by bisphosphoglycerate/phosphoglycerate mutase: 121531280, 121577059.
* 2,3-Bisphospho-D-glycerate <=> 3-Phospho-D-glycerate. 2,3-Bisphospho-D-glycerate + Protein histidine <=> 3-Phospho-D-glycerate + Protein N(tau)-phospho-L-histidine (R01516, EC 5.4.2.11). Catalysed by bisphosphoglycerate/phosphoglycerate mutase: 121531280, 121577059.
* 2,3-Bisphospho-D-glycerate => 2-Phospho-D-glycerate. 2,3-Bisphospho-D-glycerate + H2O <=> 2-Phospho-D-glycerate + Orthophosphate (R09532, EC 3.1.3.80). Catalysed by multiple inositol-polyphosphate phosphatase / 2,3-bisphosphoglycerate 3-phosphatase: 121533143, 121547339, 121553185.
* Acetate => Acetyl-CoA. ATP + Acetate + CoA <=> AMP + Diphosphate + Acetyl-CoA (R00235, EC 6.2.1.1). Catalysed by acetyl-CoA synthetase: 121538173, 121545501, 121548577, acss1 (121553367), 121580557.
* Acetaldehyde <=> Acetate. Acetaldehyde + NAD+ + H2O <=> Acetate + NADH + H+ (R00710, EC 1.2.1.3). Catalysed by aldehyde dehydrogenase (NAD+): 121543045, aldh16a1 (121550365), 121555682, 121567675, 121570258, aldh3a2b (121579752), 121585995, 121586707, 123481170, 123492857; aldehyde dehydrogenase family 9 member A1: 121533848, aldh9a1b (121535589); aldehyde dehydrogenase family 7 member A1: aldh7a1 (121581995).
* Acetaldehyde <=> Acetate. Acetaldehyde + NADP+ + H2O <=> Acetate + NADPH + H+ (R00711, EC 1.2.1.5). Catalysed by aldehyde dehydrogenase (NAD(P)+): 121550413, aldh3b4 (121584526), 123482507, 123482527.
* (S)-Lactate <=> Pyruvate. (S)-Lactate + NAD+ <=> Pyruvate + NADH + H+ (R00703, EC 1.1.1.27). Catalysed by L-lactate dehydrogenase: 121531617, ldha (121531989), 121543731, 121546299, 121555275, 121577069.
* Ethanol <=> Acetaldehyde. Ethanol + NADP+ <=> Acetaldehyde + NADPH + H+ (R00746, EC 1.1.1.2). Catalysed by alcohol dehydrogenase (NADP+): 121532794, 121540471, akr1a1a (121573740).
* Ethanol <=> Acetaldehyde. Ethanol + NAD+ <=> Acetaldehyde + NADH + H+ (R00754, EC 1.1.1.1). Catalysed by S-(hydroxymethyl)glutathione dehydrogenase / alcohol dehydrogenase: adh8a (121539424), 121541572.
* D-Glucose 1-phosphate <=> alpha-D-Glucose 6-phosphate (R00959, EC 5.4.2.2). Catalysed by phosphoglucomutase: pgm1 (121533807), 121540444, 121580666; phosphoglucomutase / phosphopentomutase: pgm2 (121563068).

Compounds on the reference map, across all species
Pyruvate; Acetyl-CoA; D-Glucose; Acetate; Oxaloacetate; Thiamin diphosphate; Phosphoenolpyruvate; Acetaldehyde; D-Fructose 6-phosphate; D-Glucose 1-phosphate; Glycerone phosphate; D-Glyceraldehyde 3-phosphate; (S)-Lactate; 3-Phospho-D-glycerate; beta-D-Glucose; 3-Phospho-D-glyceroyl phosphate; alpha-D-Glucose; D-Fructose 1,6-bisphosphate; Ethanol; 2-Phospho-D-glycerate; alpha-D-Glucose 6-phosphate; 2,3-Bisphospho-D-glycerate; beta-D-Glucose 6-phosphate; Salicin; 2-(alpha-Hydroxyethyl)thiamine diphosphate; Arbutin; Arbutin 6-phosphate; Salicin 6-phosphate; Enzyme N6-(lipoyl)lysine; Enzyme N6-(dihydrolipoyl)lysine; [Dihydrolipoyllysine-residue acetyltransferase] S-acetyldihydrolipoyllysine

Modules complete in this genome
* Glycolysis, core module involving three-carbon compounds (M00002)
* Gluconeogenesis, oxaloacetate => fructose-6P (M00003)
* Glycolysis (Embden-Meyerhof pathway), glucose => pyruvate (M00001)
* Pyruvate oxidation, pyruvate => acetyl-CoA (M00307)

Related pathways
* Citrate cycle (TCA cycle); Pentose phosphate pathway; Starch and sucrose metabolism; Pyruvate metabolism; Propanoate metabolism
